Thiamine diphosphate biosynthesis in Paenimyroides baculatum

Class: Cofactor biosynthesis. Proteins placed by automatic annotation (unreviewed entries).

Sub-pathway: thiamine phosphate from 4-amino-2-methyl-5-diphosphomethylpyrimidine and 4-methyl-5-(2-phosphoethyl)-thiazole
Step 1 of 1: thiamine phosphate synthase (EC 2.5.1.3). Genes: thiE (F0460_13800, A0A5M6CAA0)
  4-methyl-5-(2-phosphooxyethyl)-thiazole + 4-amino-2-methyl-5-(diphosphooxymethyl)pyrimidine + H(+) = thiamine phosphate + diphosphate [RHEA:22328]
  2-(2-carboxy-4-methylthiazol-5-yl)ethyl phosphate + 4-amino-2-methyl-5-(diphosphooxymethyl)pyrimidine + 2 H(+) = thiamine phosphate + CO2 + diphosphate [RHEA:47848]
  2-[(2R,5Z)-2-carboxy-4-methylthiazol-5(2H)-ylidene]ethyl phosphate + 4-amino-2-methyl-5-(diphosphooxymethyl)pyrimidine + 2 H(+) = thiamine phosphate + CO2 + diphosphate [RHEA:47844]

Sub-pathway: thiamine diphosphate from thiamine phosphate
Step 1 of 1: thiamine-phosphate kinase (EC 2.7.4.16). Genes: thiL (F0460_00545, A0A5M6CSE3)
  thiamine phosphate + ATP = thiamine diphosphate + ADP [RHEA:15913]

Not placed at a step:
Member: phosphomethylpyrimidine synthase (EC 4.1.99.17). Genes: thiC (F0460_13815, A0A5M6CAR5)
  5-amino-1-(5-phospho-beta-D-ribosyl)imidazole + S-adenosyl-L-methionine = 4-amino-2-methyl-5-(phosphooxymethyl)pyrimidine + CO + 5'-deoxyadenosine + formate + L-methionine + 3 H(+) [RHEA:24840]
Member: thiazole synthase (EC 2.8.1.10). Genes: thiG (F0460_13795, A0A5M6CA89)
  [ThiS sulfur-carrier protein]-C-terminal-Gly-aminoethanethioate + 2-iminoacetate + 1-deoxy-D-xylulose 5-phosphate = [ThiS sulfur-carrier protein]-C-terminal Gly-Gly + 2-[(2R,5Z)-2-carboxy-4-methylthiazol-5(2H)-ylidene]ethyl phosphate + 2 H2O + H(+) [RHEA:26297]
